Enzyme classification > EC_1 oxidoreductases > EC_1.3 oxidoreductase acting on CH-CH group of donor
Chenopodium quinoa, MapMan bin assignment (MapMan store resource 546)

Identifier: 50.1.3
Parent bin: Enzyme classification > EC_1 oxidoreductases

Genes assigned to this bin (56):
aur62007354-ra aur62011303-ra aur62018639-ra aur62031739-ra aur62036401-ra aur62016755-ra aur62034325-ra aur62034323-ra aur62028972-ra aur62018640-ra aur62016918-ra aur62032623-ra aur62017979-ra aur62006528-ra aur62034152-ra aur62018256-ra aur62016949-ra aur62023737-ra aur62016950-ra aur62022374-ra aur62002450-ra aur62013365-ra aur62015441-ra aur62013363-ra aur62034316-ra
aur62014739-ra aur62034320-ra aur62011443-ra aur62002451-ra aur62032928-ra aur62031738-ra aur62013364-ra aur62022373-ra aur62020315-ra aur62011302-ra aur62044205-ra aur62015907-ra aur62022380-ra aur62037751-ra aur62023739-ra aur62034322-ra aur62002230-ra aur62006606-ra aur62016619-ra aur62014282-ra aur62025203-ra aur62032624-ra aur62002448-ra aur62032550-ra aur62023741-ra
aur62034324-ra aur62016754-ra aur62031667-ra aur62011126-ra aur62022375-ra aur62040510-ra
